Sulfur metabolism in Trichomonas vaginalis G3
Subsystem of Path2Models BMID000000141315, a genome-scale metabolic model of Trichomonas vaginalis G3. It holds 2 reactions and 1 gene.
The model assigns no subsystems; reactions are grouped by the KEGG pathway of their KEGG reaction, so a group may be only a fragment of its pathway. Arrows are two-way because the pipeline did not curate directions.

1. 3'-Phospho-5'-adenylyl sulfate 3'-phosphohydrolase, EC 3.1.3.7
   H2O + 3'-phosphoadenosine-5'-phosphosulfate <=> adenosine 5'-phosphosulfate + phosphate  (intracellular)
   Genes: TVAG_275770
   KEGG R00508

2. ATP:adenylylsulfate 3'-phosphotransferase, EC 2.7.1.25
   H(+) + 3'-phosphoadenosine-5'-phosphosulfate + ADP <=> adenosine 5'-phosphosulfate + ATP  (intracellular)
   Genes: TVAG_275770
   KEGG R00509